MapMan bin: Nucleotide metabolism > pyrimidines > catabolism
Species: Chenopodium quinoa
Database: MapMan bin assignment (MapMan store resource 546)
Identifier: 6.2.4
Parent bin: Nucleotide metabolism > pyrimidines
Child terms with annotated genes: Nucleotide metabolism > pyrimidines > catabolism > pyrimidine monophosphate hydrolase (2); Nucleotide metabolism > pyrimidines > catabolism > cytidine deaminase (CDA) (2); Nucleotide metabolism > pyrimidines > catabolism > dihydropyrimidine dehydrogenase (PYD1) (2); Nucleotide metabolism > pyrimidines > catabolism > dihydopyrimidine aminohydrolase (PYD2) (2); Nucleotide metabolism > pyrimidines > catabolism > beta-ureidopropionase (PYD3) (2); Nucleotide metabolism > pyrimidines > catabolism > alanine aminotransferase (PYD4) (4); Nucleotide metabolism > pyrimidines > catabolism > pseudouridine catabolic pathway (4)

Nucleotide metabolism > pyrimidines > catabolism > pyrimidine monophosphate hydrolase (2):
- aur62034160-ra
- aur62014278-ra

Nucleotide metabolism > pyrimidines > catabolism > cytidine deaminase (CDA) (2):
aur62027484-ra, aur62033993-ra

Nucleotide metabolism > pyrimidines > catabolism > dihydropyrimidine dehydrogenase (PYD1) (2):
aur62036004-ra, aur62041617-ra

Nucleotide metabolism > pyrimidines > catabolism > dihydopyrimidine aminohydrolase (PYD2) (2):
aur62006553-ra aur62000207-ra

Nucleotide metabolism > pyrimidines > catabolism > beta-ureidopropionase (PYD3) (2):
aur62027107-ra, aur62012883-ra

Nucleotide metabolism > pyrimidines > catabolism > alanine aminotransferase (PYD4) (4):
aur62006331-ra, aur62026369-ra, aur62030712-ra, aur62036359-ra

Nucleotide metabolism > pyrimidines > catabolism > pseudouridine catabolic pathway (4):
- aur62000172-ra
- aur62011353-ra
- aur62016709-ra
- aur62039839-ra
